Organism: Galbitalea soli. Proteins placed by automatic annotation (unreviewed entries).

Sub-pathway: dimethylallyl diphosphate from (2E)-4-hydroxy-3-methylbutenyl diphosphate
Step 1 of 1: 4-hydroxy-3-methylbut-2-enyl diphosphate reductase (EC 1.17.7.4). Genes: ispH (G3T37_04690, A0A7C9PM93)
  dimethylallyl diphosphate + 2 oxidized [2Fe-2S]-[ferredoxin] + H2O = (2E)-4-hydroxy-3-methylbut-2-enyl diphosphate + 2 reduced [2Fe-2S]-[ferredoxin] + 2 H(+) [RHEA:24825]
  isopentenyl diphosphate + 2 oxidized [2Fe-2S]-[ferredoxin] + H2O = (2E)-4-hydroxy-3-methylbut-2-enyl diphosphate + 2 reduced [2Fe-2S]-[ferredoxin] + 2 H(+) [RHEA:24488]

Sub-pathway: dimethylallyl diphosphate from isopentenyl diphosphate
Step 1 of 1: isopentenyl-diphosphate Delta-isomerase (EC 5.3.3.2). Genes: idi (G3T37_10900, A0A7C9TT35)
  isopentenyl diphosphate = dimethylallyl diphosphate [RHEA:23284]

Pathway: dimethylallyl diphosphate biosynthesis (isoprenoid biosynthesis) in Galbitalea soli.
